Organism: Lotus japonicus
Source: MapMan bin assignment (PLAZA 5.0)

Genes assigned to this bin (18):
Lj1g0020844, Lj4g0027969, Lj4g0020493, LjContig00408g0000741, Lj2g0024999, Lj1g0012309, Lj4g0000502, Lj2g0010289, Lj2g0004482, Lj5g0007965, Lj2g0001982, Lj1g0009539, Lj1g0011612, Lj4g0021504, Lj1g0006197, Lj4g0012297, Lj2g0024695, Lj2g0015097

MapMan bin: RNA biosynthesis > transcriptional regulation > Homeobox  transcription factor superfamily > transcription factor (zf-HD)
Identifier: 15.5.3.12
Parent bin: RNA biosynthesis > transcriptional regulation > Homeobox  transcription factor superfamily
